Organism: Secale cereale
Source: MapMan bin assignment (PLAZA 5.0)

Component COI (4):
GWHGASIY003659, GWHGASIY003662, GWHGASIY016692, GWHGASIY038479

Component JAZ (4):
GWHGASIY007335, GWHGASIY007342, GWHGASIY011880, GWHGASIY037372

MapMan bin: Phytohormone action > jasmonic acid > perception and signal transduction > receptor complex
Identifier: 11.7.2.1
Parent bin: Phytohormone action > jasmonic acid > perception and signal transduction
Child terms with annotated genes: Phytohormone action > jasmonic acid > perception and signal transduction > receptor complex > component COI (4); Phytohormone action > jasmonic acid > perception and signal transduction > receptor complex > component JAZ (4)
